Pyruvate metabolism - Prevotella herbatica
KEGG pathway pher00620
Organism: Prevotella herbatica (Prokaryotes > Bacteria > Bacteroidota > Prevotella)
Genes are placed on KEGG's reference pathway by orthology. The organism may not use every step.
Class: Metabolism > Carbohydrate metabolism

Phosphate acetyltransferase-acetate kinase pathway, acetyl-CoA => acetate (module M00579, complete in this genome)
1. Acetyl-CoA <=> Acetyl phosphate. Acetyl-CoA + Orthophosphate <=> CoA + Acetyl phosphate (R00230, EC 2.3.1.8). Catalysed by phosphate acetyltransferase: prwr041_14080.
2. Acetyl phosphate <=> Acetate. ATP + Acetate <=> ADP + Acetyl phosphate (R00315, EC 2.7.2.1). Catalysed by acetate kinase: ackA (prwr041_14090).

CAM (Crassulacean acid metabolism), light (module M00169, complete in this genome)
1. (S)-Malate <=> Pyruvate + CO2. (S)-Malate + NADP+ <=> Pyruvate + CO2 + NADPH + H+ (R00216, EC 1.1.1.40). Catalysed by malate dehydrogenase (oxaloacetate-decarboxylating)(NADP+): prwr041_21820.
2. Pyruvate <=> Phosphoenolpyruvate. ATP + Pyruvate + Orthophosphate <=> AMP + Phosphoenolpyruvate + Diphosphate (R00206, EC 2.7.9.1). Catalysed by pyruvate, orthophosphate dikinase: prwr041_22230.

Further reactions
  Pyruvate <=> Acetyl-CoA. 2 Reduced ferredoxin + Acetyl-CoA + CO2 + 2 H+ <=> 2 Oxidized ferredoxin + Pyruvate + CoA (R01196, EC 1.2.7.1, 1.2.7.11). Catalysed by 2-oxoglutarate/2-oxoacid ferredoxin oxidoreductase subunit alpha: prwr041_05590; 2-oxoglutarate/2-oxoacid ferredoxin oxidoreductase subunit beta: prwr041_05600; pyruvate-ferredoxin/flavodoxin oxidoreductase: prwr041_22800.
  Pyruvate <=> Acetyl-CoA. Pyruvate + CoA + Oxidized flavodoxin <=> Acetyl-CoA + CO2 + Reduced flavodoxin (R10866, EC 1.2.8.1). Catalysed by pyruvate-ferredoxin/flavodoxin oxidoreductase: prwr041_22800.
  Oxaloacetate <=> (S)-Malate. (S)-Malate + NAD+ <=> Oxaloacetate + NADH + H+ (R00342, EC 1.1.1.37). Catalysed by malate dehydrogenase: prwr041_08630.
  Phosphoenolpyruvate => Pyruvate. ATP + Pyruvate <=> ADP + Phosphoenolpyruvate (R00200, EC 2.7.1.40). Catalysed by pyruvate kinase: prwr041_24030.
  Acetyl-CoA + Formate <=> Pyruvate. Acetyl-CoA + Formate <=> CoA + Pyruvate (R00212, EC 2.3.1.54). Catalysed by formate C-acetyltransferase: pflB (prwr041_02360).
  Acetate <=> Acetyl adenylate. ATP + Acetate <=> Diphosphate + Acetyl adenylate (R00316, EC 6.2.1.1). Catalysed by acetyl-CoA synthetase: prwr041_14320.
  Acetyl adenylate <=> Acetyl-CoA. Acetyl adenylate + CoA <=> AMP + Acetyl-CoA (R00236, EC 6.2.1.1). Catalysed by acetyl-CoA synthetase: prwr041_14320.
  Pyruvate => Oxaloacetate. ATP + Pyruvate + HCO3- <=> ADP + Orthophosphate + Oxaloacetate (R00344, EC 6.4.1.1). Catalysed by pyruvate carboxylase subunit B: prwr041_05430.
  Pyruvate => Acetate. Pyruvate + Ubiquinone + H2O <=> Acetate + Ubiquinol + CO2 (R03145, EC 1.2.5.1). Catalysed by pyruvate dehydrogenase (quinone): prwr041_18910.
  Acetyl-CoA => alpha-Isopropylmalate. alpha-Isopropylmalate + CoA <=> Acetyl-CoA + 3-Methyl-2-oxobutanoic acid + H2O (R01213, EC 2.3.3.13). Catalysed by 2-isopropylmalate synthase: leuA (prwr041_23860).
  Oxaloacetate <=> Phosphoenolpyruvate. ATP + Oxaloacetate <=> ADP + Phosphoenolpyruvate + CO2 (R00341, EC 4.1.1.49). Catalysed by phosphoenolpyruvate carboxykinase (ATP): pckA (prwr041_10080).
  Phosphoenolpyruvate => Pyruvate. Nucleoside triphosphate + Pyruvate <=> NDP + Phosphoenolpyruvate (R02320, EC 2.7.1.40). Catalysed by pyruvate kinase: prwr041_24030.
  (S)-Malate <=> Fumarate. (S)-Malate <=> Fumarate + H2O (R01082, EC 4.2.1.2). Catalysed by fumarate hydratase, class I: prwr041_17110.
  (R)-S-Lactoylglutathione => (R)-Lactate. (R)-S-Lactoylglutathione + H2O <=> Glutathione + (R)-Lactate (R01736, EC 3.1.2.6). Catalysed by hydroxyacylglutathione hydrolase: prwr041_22630.
  (R)-S-Lactoylglutathione <=> Methylglyoxal. (R)-S-Lactoylglutathione <=> Glutathione + Methylglyoxal (R02530, EC 4.4.1.5). Catalysed by lactoylglutathione lyase: prwr041_23010.

Modules complete in this genome
  Phosphate acetyltransferase-acetate kinase pathway, acetyl-CoA => acetate (M00579)
  Pyruvate oxidation, pyruvate => acetyl-CoA (M00307)
  CAM (Crassulacean acid metabolism), light (M00169)
